Galactose metabolism in Aedoeadaptatus ivorii
Subsystem of 54006.4 (emmamglass/ProbioticsAndWomensHealth), a genome-scale metabolic model of Aedoeadaptatus ivorii. It holds 4 reactions and 2 genes.
The model file names no subsystems; reactions are grouped by the subsystem or pathway that their identifiers have in BiGG, VMH, KEGG or MetaCyc, so a group may be only a fragment of its pathway.
Gene identifiers with a prefix, such as piv:NCTC13079_01386, appear to be sequence matches in KEGG and can belong to other species.

1. CTP:D-Tagatose 6-phosphate 1-phosphotransferase (rxn32803_c), EC 2.7.1.11
   D-Tagatose 6-phosphate + CTP <=> D-Tagatose 1,6-biphosphate + H+ + CDP  (cytosol)
   Genes: piv:NCTC13079_01386

2. ITP:D-Tagatose 6-phosphate 1-phosphotransferase (rxn32571_c), EC 2.7.1.11
   ITP + D-Tagatose 6-phosphate <=> H+ + IDP + D-Tagatose 1,6-biphosphate  (cytosol)
   Genes: piv:NCTC13079_01386

3. UTP:D-Tagatose 6-phosphate 1-phosphotransferase (rxn32492_c), EC 2.7.1.11
   UTP + D-Tagatose 6-phosphate <=> UDP + H+ + D-Tagatose 1,6-biphosphate  (cytosol)
   Genes: piv:NCTC13079_01386

4. ATP:D-tagatose-6-phosphate 1-phosphotransferase (rxn33087_c), EC 2.7.1.11, 2.7.1.144, 2.7.1.56
   ATP + D-Tagatose 6-phosphate <=> ADP + H+ + D-Tagatose 1,6-biphosphate  (cytosol)
   Genes: piv:NCTC13079_01386 or pbq:C3V37_01615